Organism: Manihot esculenta
Source: CassavaCyc enzyme list, placed on PMN pathways by enzyme name (computationally predicted pathway/genome database)

Reaction steps:
1. (2E,6E)-farnesyl diphosphate + 3-methylbut-3-en-1-yl diphosphate => geranylgeranyl diphosphate + diphosphate (EC 2.5.1.29)
   enzyme: geranylgeranyl diphosphate synthase, encoded by Manes.15G100400, Manes.11G098400, Manes.12G098600, Manes.03G130300, Manes.01G117500, Manes.02G076100, Manes.15G071000

Genes (7): Manes.15G100400, Manes.11G098400, Manes.12G098600, Manes.03G130300, Manes.01G117500, Manes.02G076100, Manes.15G071000

Pathway name: geranylgeranyl diphosphate biosynthesis

Identifier: PWY-5120
Synonyms: GGPP biosynthesis
Pathway class: Geranylgeranyl Diphosphate Biosynthesis
Part of: superpathway of phylloquinol biosynthesis; superpathway of geranylgeranyldiphosphate biosynthesis I (via mevalonate); superpathway of geranylgeranyl diphosphate biosynthesis II (via MEP)
Linked pathways: (2E,6E)-farnesyl diphosphate -> trans, trans-farnesyl diphosphate biosynthesis
Evidence in the reference record: computational

Summary (from the reference record of this pathway):
General Information: Geranylgeranyl pyrophosphate (GGPP) is a crucial compound involved in the biosynthesis of a variety of terpenoids including chlorophylls, carotenoids, tocopherols, plastoquinones, and the plant hormones gibberellin and abscisic acid [PMID 12427975]. Moreover, GGPP is also used in posttranslational modifications of proteins (geranylgeranylation) which is important for membrane adhesion as well as the function of some proteins [PMID 11500541, 16183844]. In plants, GGPP is synthesized in two compartments at least: the cytosol and plastids. In both these compartments the formation of GGPP from isopentenyl pyrophosphate (IPP) and dimethylallyl pyrophosphate (DMAPP) is achieved through the same sequence of reactions, but the origin of the IPP and DMAPP differs. In the plastid, these compounds come from the methylerythritol phosphate pathway I whereas in the cytosol, they come from the mevalonate pathway I. The metabolic fate of GGPP also differs in the two compartments. Cytosolic GGPP is primarily used for protein geranylgeranylation whereas plastidic GGPP is used as an input into many important metabolic pathways [PMID 12427975].
